EMBL GEMs Pseudomonas guineae LMG 24016: Transport, Outer Membrane Porin
Organism: Pseudomonas guineae LMG 24016
72 reactions and 8 genes.
The model file names no subsystems; reactions are grouped by the subsystem or pathway that their identifiers have in BiGG, VMH, KEGG or MetaCyc, so a group may be only a fragment of its pathway.

1. 3 hydroxyphenylacetic acid transport via diffusion extracellular to periplasm
   3 Hydroxyphenylacetic acid [extracellular space] <=> 3 Hydroxyphenylacetic acid [periplasm]
   Genes: WP_090240023.1

2. Acetoacetate transport via diffusion (extracellular to periplasm)
   Acetoacetate [extracellular space] <=> Acetoacetate [periplasm]

3. Cisaconitat transport via diffusion extracellular to periplasm
   Cis-Aconitate [extracellular space] <=> Cis-Aconitate [periplasm]
   Genes: WP_090240023.1 or WP_090244971.1

4. Acetate transport via diffusion (extracellular to periplasm)
   Acetate [extracellular space] <=> Acetate [periplasm]
   Genes: WP_090238012.1 or WP_090242741.1

5. Adenine transport via diffusion (extracellular to periplasm)
   Adenine [extracellular space] <=> Adenine [periplasm]

6. L-arginine transport via diffusion (extracellular to periplasm)
   L-Arginine [extracellular space] <=> L-Arginine [periplasm]
   Genes: WP_090237827.1

7. L-aspartate transport via diffusion (extracellular to periplasm)
   L-Aspartate [extracellular space] <=> L-Aspartate [periplasm]

8. Butyrate transport via diffusion (extracellular to periplasm)
   Butyrate (n-C4:0) [extracellular space] <=> Butyrate (n-C4:0) [periplasm]
   Genes: WP_090238012.1 or WP_090242741.1

9. Calcium (Ca+2) transport via diffusion (extracellular to periplasm), EC 3.6.3.8
   Calcium [extracellular space] <=> Calcium [periplasm]
   Genes: WP_090238012.1 or WP_090242741.1

10. Cadmium (Cd+2) transport via diffusion (extracellular to periplasm)
   Cadmium [extracellular space] <=> Cadmium [periplasm]
   Genes: WP_090238012.1 or WP_090242741.1

11. Choline transport via diffusion (extracellular to periplasm)
   Choline [extracellular space] <=> Choline [periplasm]

12. Citrate transport via diffusion (extracellular to periplasm)
   Citrate [extracellular space] <=> Citrate [periplasm]
   Genes: WP_090244971.1

13. Chloride (Cl-1) transport via diffusion (extracellular to periplasm)
   Chloride [extracellular space] <=> Chloride [periplasm]
   Genes: WP_090238012.1 or WP_090242741.1

14. CO2 transport via diffusion (extracellular to periplasm)
   CO2 [extracellular space] <=> CO2 [periplasm]
   Genes: WP_090238012.1 or WP_090242741.1

15. Cobalt (Co+2) transport via diffusion (extracellular to periplasm)
   Co2+ [extracellular space] <=> Co2+ [periplasm]
   Genes: WP_090238012.1 or WP_090242741.1

16. Cytosine transport via diffusion (extracellular to periplasm)
   Cytosine [extracellular space] <=> Cytosine [periplasm]

17. Copper (Cu+2) transport via diffusion (extracellular to periplasm)
   Cu2+ [extracellular space] <=> Cu2+ [periplasm]
   Genes: WP_090238012.1 or WP_090242741.1

18. Copper (Cu+1) transport via diffusion (extracellular to periplasm)
   Cu+ [extracellular space] <=> Cu+ [periplasm]
   Genes: WP_090238012.1 or WP_090242741.1

19. Cyanate transport via diffusion (extracellular to periplasm)
   Cyanate [extracellular space] <=> Cyanate [periplasm]

20. 1,5-Diaminopentane transport via diffusion (extracellular to periplasm)
   1,5-Diaminopentane [extracellular space] <=> 1,5-Diaminopentane [periplasm]

21. D-arabinose transport via diffusion (extracellular to periplasm)
   D Arabinose [extracellular space] <=> D Arabinose [periplasm]
   Genes: WP_090240023.1

22. Decanoate transport via diffusion (extracellular to periplasm)
   Decanoate (n-C10:0) [extracellular space] <=> Decanoate (n-C10:0) [periplasm]

23. Ethanol transport via diffusion (extracellular to periplasm)
   Ethanol [extracellular space] <=> Ethanol [periplasm]
   Genes: WP_090238012.1 or WP_090242741.1

24. Iron (II) transport via diffusion (extracellular to periplasm)
   Fe2+ [extracellular space] <=> Fe2+ [periplasm]
   Genes: WP_090238012.1 or WP_090242741.1

25. Iron (III) transport via diffusion (extracellular to periplasm)
   Fe3+ [extracellular space] <=> Fe3+ [periplasm]
   Genes: WP_090238012.1 or WP_090242741.1

26. Formate transport via diffusion (extracellular to periplasm)
   Formate [extracellular space] <=> Formate [periplasm]
   Genes: WP_090238012.1 or WP_090242741.1

27. Glycero-3-phosphoethanolamine transport via diffusion (extracellular to periplasm)
   Sn-Glycero-3-phosphoethanolamine [extracellular space] <=> Sn-Glycero-3-phosphoethanolamine [periplasm]

28. D-galacturonate transport via diffusion (extracellular to periplasm)
   D-Galacturonate [extracellular space] <=> D-Galacturonate [periplasm]
   Genes: WP_090238012.1 or WP_090242741.1

29. D-gluconate transport via diffusion (extracellular to periplasm)
   D-Gluconate [extracellular space] <=> D-Gluconate [periplasm]

30. D-glucuronat transport via diffusion (extracellular to periplasm)
   D-Glucuronate [extracellular space] <=> D-Glucuronate [periplasm]
   Genes: WP_090238012.1 or WP_090242741.1

31. Glycerol transport via diffusion (extracellular to periplasm)
   Glycerol [extracellular space] <=> Glycerol [periplasm]
   Genes: WP_090238012.1 or WP_090242741.1

32. Glycine transport via diffusion (extracellular to periplasm)
   Glycine [extracellular space] <=> Glycine [periplasm]

33. H2O transport via diffusion (extracellular to periplasm)
   H2O [extracellular space] <=> H2O [periplasm]
   Genes: WP_090238012.1 or WP_090241767.1 or WP_090242741.1 or WP_090242743.1 (can also be spontaneous)

34. Hydrogen transport via diffusion (extracellular to periplasm)
   H2 [extracellular space] <=> H2 [periplasm]
   Genes: WP_090238012.1 or WP_090242741.1

35. L-histidine transport via diffusion (extracellular to periplasm)
   L-Histidine [extracellular space] <=> L-Histidine [periplasm]

36. L-homoserine transport via diffusion (extracellular to periplasm)
   L-Homoserine [extracellular space] <=> L-Homoserine [periplasm]

37. Proton transport via diffusion (extracellular to periplasm)
   H+ [extracellular space] <=> H+ [periplasm]
   Genes: WP_090238012.1 or WP_090242741.1

38. Hypoxanthine transport via diffusion (extracellular to periplasm)
   Hypoxanthine [extracellular space] <=> Hypoxanthine [periplasm]
   Genes: WP_090238012.1 or WP_090242741.1

39. Citrate transport via diffusion extracellular to periplasm
   Isocitrate [extracellular space] <=> Isocitrate [periplasm]
   Genes: WP_090240023.1 or WP_090244971.1

40. L-isoleucine transport via diffusion (extracellular to periplasm)
   L-Isoleucine [extracellular space] <=> L-Isoleucine [periplasm]
   Genes: WP_090238012.1 or WP_090242741.1

41. Potassium transport via diffusion (extracellular to periplasm)
   Potassium [extracellular space] <=> Potassium [periplasm]
   Genes: WP_090238012.1 or WP_090242741.1

42. L-leucine transport via diffusion (extracellular to periplasm)
   L-Leucine [extracellular space] <=> L-Leucine [periplasm]
   Genes: WP_090238012.1 or WP_090242741.1

43. L-lactate transport via diffusion (extracellular to periplasm)
   L-Lactate [extracellular space] <=> L-Lactate [periplasm]

44. L-lysine transport via diffusion (extracellular to periplasm)
   L-Lysine [extracellular space] <=> L-Lysine [periplasm]
   Genes: WP_090237827.1 or WP_090238012.1 or WP_090242741.1

45. Methanol transport via diffusion (extracellular to periplasm)
   Methanol [extracellular space] <=> Methanol [periplasm]
   Genes: WP_090238012.1 or WP_090242741.1

46. L-methionine transport via diffusion (extracellular to periplasm)
   L-Methionine [extracellular space] <=> L-Methionine [periplasm]

47. Magnesium (Mg+2) transport via diffusion (extracellular to periplasm)
   Magnesium [extracellular space] <=> Magnesium [periplasm]
   Genes: WP_090238012.1 or WP_090242741.1

48. Manganese (Mn+2) transport via diffusion (extracellular to periplasm)
   Mn2+ [extracellular space] <=> Mn2+ [periplasm]
   Genes: WP_090238012.1 or WP_090242741.1

49. Molybdate transport via diffusion (extracellular to periplasm)
   Molybdate [extracellular space] <=> Molybdate [periplasm]
   Genes: WP_090238012.1 or WP_090242741.1

50. Sodium transport via diffusion (extracellular to periplasm)
   Sodium [extracellular space] <=> Sodium [periplasm]
   Genes: WP_090238012.1 or WP_090242741.1

51. Ammonia transport via diffusion (extracellular to periplasm)
   Ammonium [extracellular space] <=> Ammonium [periplasm]
   Genes: WP_090238012.1 or WP_090242741.1 (can also be spontaneous)

52. Nickel transport via diffusion (extracellular to periplasm)
   Nickel [extracellular space] <=> Nickel [periplasm]
   Genes: WP_090238012.1 or WP_090242741.1

53. Nitrite transport via diffusion (extracellular to periplasm)
   Nitrite [extracellular space] <=> Nitrite [periplasm]
   Genes: WP_090238012.1 or WP_090242741.1

54. Nitrate transport via diffusion (extracellular to periplasm)
   Nitrate [extracellular space] <=> Nitrate [periplasm]
   Genes: WP_090238012.1 or WP_090242741.1

55. Oxaloacetate transport via diffusion extracellular to periplasm, EC 5.3.2.2
   Oxaloacetate [extracellular space] <=> Oxaloacetate [periplasm]
   Genes: WP_090240023.1

56. Octanoate transport via diffusion (extracellular to periplasm)
   Octanoate (n-C8:0) [extracellular space] <=> Octanoate (n-C8:0) [periplasm]

57. Phosphate transport via diffusion (extracellular to periplasm)
   Phosphate [extracellular space] <=> Phosphate [periplasm]
   Genes: WP_090238012.1 or WP_090242741.1

58. Propionate transport via diffusion
   Propionate (n-C3:0) [extracellular space] <=> Propionate (n-C3:0) [periplasm]
   Genes: WP_090238012.1 or WP_090242741.1

59. 3-phenylpropionate transport via diffusion (extracellular to periplasm)
   Phenylpropanoate [extracellular space] <=> Phenylpropanoate [periplasm]

60. L-Prolinylglycine transport via diffusion (extracellular to periplasm)
   L-Prolinylglycine [extracellular space] <=> L-Prolinylglycine [periplasm]

61. Putrescine transport via diffusion (extracellular to periplasm)
   Putrescine [extracellular space] <=> Putrescine [periplasm]

62. Pyruvate transport via diffusion (extracellular to periplasm)
   Pyruvate [extracellular space] <=> Pyruvate [periplasm]
   Genes: WP_090238012.1 or WP_090242741.1

63. Ribose transport via diffusion (extracellular to periplasm)
   D-Ribose [extracellular space] <=> D-Ribose [periplasm]

64. Sulfate transport via diffusion (extracellular to periplasm)
   Sulfate [extracellular space] <=> Sulfate [periplasm]
   Genes: WP_090238012.1 or WP_090242741.1

65. D-tartrate transport via diffusion (extracellular to periplasm)
   D-tartrate [extracellular space] <=> D-tartrate [periplasm]

66. Taurine transport via diffusion (extracellular to periplasm)
   Taurine [extracellular space] <=> Taurine [periplasm]
   Genes: WP_090238012.1 or WP_090242741.1

67. Tetrathionate transport via diffusion extracellular to periplasm
   Tetrathionate [extracellular space] <=> Tetrathionate [periplasm]
   Genes: WP_090240023.1

68. Trehalose transport via diffusion (extracellular to periplasm)
   Trehalose [extracellular space] <=> Trehalose [periplasm]

69. Thiosulfate transport via diffusion (extracellular to periplasm)
   Thiosulfate [extracellular space] <=> Thiosulfate [periplasm]
   Genes: WP_090238012.1 or WP_090242741.1

70. Urea transport via diffusion (extracellular to periplasm)
   Urea [extracellular space] <=> Urea [periplasm]
   Genes: WP_090242078.1

71. L-valine transport via diffusion (extracellular to periplasm)
   L-Valine [extracellular space] <=> L-Valine [periplasm]
   Genes: WP_090238012.1 or WP_090242741.1

72. Zinc (Zn+2) transport via diffusion (extracellular to periplasm)
   Zinc [extracellular space] <=> Zinc [periplasm]
   Genes: WP_090238012.1 or WP_090242741.1